KBase model GCF_000312705.1: Phenylalanine, tyrosine and tryptophan biosynthesis
Organism: Anabaena sp. 90
19 reactions and 19 genes.
The model file names no subsystems; reactions are grouped by the subsystem or pathway that their identifiers have in BiGG, VMH, KEGG or MetaCyc, so a group may be only a fragment of its pathway.

- NADP + Pretyrosine → NADPH + CO2 + L-Tyrosine in the cytosol. L-arogenate:NADP+ oxidoreductase (EC 1.3.1.78, 1.3.1.79), encoded by ANA_RS20145.
- ATP + Shikimate ⇌ ADP + H+ + 3-phosphoshikimate in the cytosol. ATP:shikimate 3-phosphotransferase (EC 2.7.1.71), encoded by ANA_RS19580.
- Phosphoenolpyruvate + 3-phosphoshikimate ⇌ Phosphate + 5-O--1-Carboxyvinyl-3-phosphoshikimate in the cytosol. Phosphoenolpyruvate:3-phosphoshikimate 5-O-(1-carboxyvinyl)-transferase (EC 2.5.1.19), encoded by ANA_RS00905.
- 5-O--1-Carboxyvinyl-3-phosphoshikimate → Phosphate + Chorismate in the cytosol. 5-O-(1-Carboxyvinyl)-3-phosphoshikimate phosphate-lyase (chorismate-forming) (EC 4.2.3.5), encoded by ANA_RS02775.
- L-Glutamine + Chorismate → Pyruvate + L-Glutamate + H+ + Anthranilate in the cytosol. Chorismate pyruvate-lyase (amino-accepting) (EC 4.1.3.27), encoded by ANA_RS05625 and ANA_RS08445.
- Anthranilate + PRPP → PPi + H+ + N-5-phosphoribosyl-anthranilate in the cytosol. N-(5-Phospho-D-ribosyl)anthranilate:pyrophosphate phosphoribosyl-transferase (EC 2.4.2.18), encoded by ANA_RS03700.
- N-5-phosphoribosyl-anthranilate ⇌ 1-(2-carboxyphenylamino)-1-deoxyribulose 5-phosphate in the cytosol. N-(5-Phospho-beta-D-ribosyl)anthranilate ketol-isomerase (EC 5.3.1.24), encoded by ANA_RS05940.
- H+ + 1-(2-carboxyphenylamino)-1-deoxyribulose 5-phosphate → H2O + CO2 + Indoleglycerol phosphate in the cytosol. 1-(2-Carboxyphenylamino)-1-deoxy-D-ribulose-5-phosphate carboxy-lyase(cyclizing) (EC 4.1.1.48), encoded by ANA_RS15595 and ANA_RS12605.
- Indoleglycerol phosphate ⇌ Glyceraldehyde3-phosphate + indol in the cytosol. (1S,2R)-1-C-(indol-3-yl)glycerol 3-phosphate D-glyceraldehyde-3-phosphate-lyase (EC 4.1.2.8, 4.2.1.20), encoded by ANA_RS01045 and ANA_RS04280.
- L-Serine + indol → H2O + L-Tryptophan in the cytosol. L-serine hydro-lyase (adding indole; L-tryptophan-forming) (EC 4.2.1.122, 4.2.1.20), encoded by ANA_RS01045 and ANA_RS04280.
- Chorismate → Prephenate in the cytosol. Chorismate pyruvatemutase (EC 5.4.99.5), encoded by ANA_RS04525.
- H+ + Prephenate → H2O + CO2 + Phenylpyruvate in the cytosol. prephenate hydro-lyase (decarboxylating; phenylpyruvate-forming) (EC 4.2.1.51, 4.2.1.91), encoded by ANA_RS03870.
- NADP + Prephenate → NADPH + CO2 + p-hydroxyphenylpyruvate in the cytosol. Prephenate:NADP+ oxidoreductase(decarboxylating) (EC 1.3.1.13), no gene assigned.
- NH3 + Chorismate → H2O + Pyruvate + H+ + Anthranilate in the cytosol. chorismate pyruvate-lyase (amino-accepting; anthranilate-forming) (EC 4.1.3.27), encoded by ANA_RS05625 and ANA_RS08445.
- NADP + Shikimate ⇌ NADPH + H+ + 3-Dehydroshikimate in the cytosol. Shikimate:NADP+ 3-oxidoreductase (EC 1.1.1.25, 1.1.1.282), encoded by ANA_RS04450.
- H2O + Phosphoenolpyruvate + D-Erythrose4-phosphate → Phosphate + DAHP in the cytosol. Phosphoenolpyruvate:D-erythrose-4-phosphate C-(1-carboxyvinyl)transferase (phosphate hydrolysing, 2-carboxy-2-oxoethyl-forming) (EC 2.5.1.54, 4.1.2.15), encoded by ANA_RS08225 and ANA_RS01785.
- DAHP → Phosphate + 5-Dehydroquinate in the cytosol. 2-Dehydro-3-deoxy-D-arabino-heptonate 7-phosphate phosphate-lyase (cyclyzing) (EC 4.2.3.4), encoded by ANA_RS18335.
- 5-Dehydroquinate → H2O + 3-Dehydroshikimate in the cytosol. 3-Dehydroquinate hydro-lyase (EC 4.2.1.10), encoded by ANA_RS18025.
- NAD + Pretyrosine → NADH + CO2 + L-Tyrosine in the cytosol. L-arogenate:NAD+ oxidoreductase (EC 1.3.1.43, 1.3.1.79), encoded by ANA_RS20145.